Lysine biosynthesis - Micromonospora aurantiaca
KEGG pathway mau00300
Organism: Micromonospora aurantiaca (Prokaryotes > Bacteria > Actinomycetota > Micromonospora)
Derived from the reference map by orthology, which does not show that the pathway is active here.
Class: Metabolism > Amino acid metabolism

## Lysine biosynthesis, succinyl-DAP pathway, aspartate => lysine (module M00016, complete in this genome)
Step 1: L-Aspartate => 4-Phospho-L-aspartate. ATP + L-Aspartate <=> ADP + 4-Phospho-L-aspartate (R00480, EC 2.7.2.4). Catalysed by aspartate kinase: Micau_5939.
Step 2: 4-Phospho-L-aspartate => L-Aspartate 4-semialdehyde. L-Aspartate 4-semialdehyde + Orthophosphate + NADP+ <=> 4-Phospho-L-aspartate + NADPH + H+ (R02291, EC 1.2.1.11). Catalysed by aspartate-semialdehyde dehydrogenase: Micau_5015, Micau_5938.
Step 3: L-Aspartate 4-semialdehyde => (2S,4S)-4-Hydroxy-2,3,4,5-tetrahydrodipicolinate. L-Aspartate 4-semialdehyde + Pyruvate <=> (2S,4S)-4-Hydroxy-2,3,4,5-tetrahydrodipicolinate + H2O (R10147, EC 4.3.3.7). Catalysed by 4-hydroxy-tetrahydrodipicolinate synthase: Micau_1493, Micau_2676.
Step 4: (2S,4S)-4-Hydroxy-2,3,4,5-tetrahydrodipicolinate => 2,3,4,5-Tetrahydrodipicolinate. 2,3,4,5-Tetrahydrodipicolinate + NAD+ + H2O <=> (2S,4S)-4-Hydroxy-2,3,4,5-tetrahydrodipicolinate + NADH + H+ (R04198, EC 1.17.1.8). Catalysed by 4-hydroxy-tetrahydrodipicolinate reductase: Micau_1485. Alternatively: 2,3,4,5-Tetrahydrodipicolinate + NADP+ + H2O <=> (2S,4S)-4-Hydroxy-2,3,4,5-tetrahydrodipicolinate + NADPH + H+ (R04199, EC 1.17.1.8). Catalysed by 4-hydroxy-tetrahydrodipicolinate reductase: Micau_1485.
Step 5: 2,3,4,5-Tetrahydrodipicolinate => N-Succinyl-2-L-amino-6-oxoheptanedioate. Succinyl-CoA + 2,3,4,5-Tetrahydrodipicolinate + H2O <=> CoA + N-Succinyl-2-L-amino-6-oxoheptanedioate (R04365, EC 2.3.1.117). Catalysed by 2,3,4,5-tetrahydropyridine-2,6-dicarboxylate N-succinyltransferase: Micau_5311.
Step 6: N-Succinyl-2-L-amino-6-oxoheptanedioate <=> N-Succinyl-LL-2,6-diaminoheptanedioate. N-Succinyl-LL-2,6-diaminoheptanedioate + 2-Oxoglutarate <=> N-Succinyl-2-L-amino-6-oxoheptanedioate + L-Glutamate (R04475, EC 2.6.1.17). Catalysed by acetylornithine/N-succinyldiaminopimelate aminotransferase: Micau_2374; N-succinyldiaminopimelate aminotransferase: Micau_5455.
Step 7: N-Succinyl-LL-2,6-diaminoheptanedioate => LL-2,6-Diaminoheptanedioate. N-Succinyl-LL-2,6-diaminoheptanedioate + H2O <=> Succinate + LL-2,6-Diaminoheptanedioate (R02734, EC 3.5.1.18). Catalysed by succinyl-diaminopimelate desuccinylase: Micau_5310, Micau_5088.
Step 8: LL-2,6-Diaminoheptanedioate <=> meso-2,6-Diaminoheptanedioate (R02735, EC 5.1.1.7). Catalysed by diaminopimelate epimerase: Micau_1550.
Step 9: meso-2,6-Diaminoheptanedioate => L-Lysine. meso-2,6-Diaminoheptanedioate <=> L-Lysine + CO2 (R00451, EC 4.1.1.20). Catalysed by diaminopimelate decarboxylase: Micau_3863, Micau_2617, Micau_5159.

## Further reactions
* 2-Oxoadipate <=> L-2-Aminoadipate. L-2-Aminoadipate + 2-Oxoglutarate <=> 2-Oxoadipate + L-Glutamate (R01939, EC 2.6.1.39). Catalysed by 2-aminoadipate transaminase: Micau_6173, Micau_6288.
* meso-2,6-Diaminoheptanedioate => UDP-N-acetylmuramoyl-L-alanyl-gamma-D-glutamyl-meso-2,6-diaminopimelate. ATP + UDP-N-acetylmuramoyl-L-alanyl-D-glutamate + meso-2,6-Diaminoheptanedioate <=> ADP + Orthophosphate + UDP-N-acetylmuramoyl-L-alanyl-gamma-D-glutamyl-meso-2,6-diaminopimelate (R02788, EC 6.3.2.13). Catalysed by UDP-N-acetylmuramoyl-L-alanyl-D-glutamate--2,6-diaminopimelate ligase: Micau_4477.
* UDP-N-acetylmuramoyl-L-alanyl-gamma-D-glutamyl-meso-2,6-diaminopimelate => UDP-N-acetylmuramoyl-L-alanyl-D-glutamyl-6-carboxy-L-lysyl-D-alanyl-D-alanine. ATP + UDP-N-acetylmuramoyl-L-alanyl-gamma-D-glutamyl-meso-2,6-diaminopimelate + D-Alanyl-D-alanine <=> ADP + Orthophosphate + UDP-N-acetylmuramoyl-L-alanyl-D-glutamyl-6-carboxy-L-lysyl-D-alanyl-D-alanine (R04617, EC 6.3.2.10). Catalysed by UDP-N-acetylmuramoyl-tripeptide--D-alanyl-D-alanine ligase: Micau_4476.
* L-Homoserine <=> L-Aspartate 4-semialdehyde. L-Homoserine + NAD+ <=> L-Aspartate 4-semialdehyde + NADH + H+ (R01773, EC 1.1.1.3). Catalysed by homoserine dehydrogenase: Micau_5158.
* L-Homoserine <=> L-Aspartate 4-semialdehyde. L-Homoserine + NADP+ <=> L-Aspartate 4-semialdehyde + NADPH + H+ (R01775, EC 1.1.1.3). Catalysed by homoserine dehydrogenase: Micau_5158.

## Modules complete in this genome
* Lysine biosynthesis, succinyl-DAP pathway, aspartate => lysine (M00016)
